D-ribose degradation in Otus sunia

Class: Carbohydrate metabolism. Proteins placed by automatic annotation (unreviewed entries).

Sub-pathway: D-ribose 5-phosphate from beta-D-ribopyranose
Step 2 of 2: ribokinase (EC 2.7.1.15). Genes: RBKS (A0A8C8BAQ5)
  D-ribose + ATP = D-ribose 5-phosphate + ADP + H(+) [RHEA:13697]
